Pentose phosphate pathway - Fusobacterium ulcerans
KEGG pathway ful00030
Organism: Fusobacterium ulcerans (Prokaryotes > Bacteria > Fusobacteriota > Fusobacterium)
Projected from a reference pathway through KEGG orthologs, so not all of it need apply to this organism.
Class: Metabolism > Carbohydrate metabolism

The pentose phosphate pathway is a process of glucose turnover that produces NADPH as reducing equivalents and pentoses as essential parts of nucleotides. There are two different phases in the pathway. One is irreversible oxidative phase in which glucose-6P is converted to ribulose-5P by oxidative decarboxylation, and NADPH is generated. The other is reversible non-oxidative phase in which phosphorylated sugars are interconverted to generate xylulose-5P, ribulose-5P, and ribose-5P. Phosphoribosyl pyrophosphate (PRPP) formed from ribose-5P is an activated compound used in the biosynthesis of histidine and purine/pyrimidine nucleotides. This pathway map also shows the Entner-Doudoroff pathway where 6-P-gluconate is dehydrated and then cleaved into pyruvate and glyceraldehyde-3P.

Pentose phosphate pathway (Pentose phosphate cycle) (module M00004, partly present):
1. beta-D-Glucose 6-phosphate => D-Glucono-1,5-lactone 6-phosphate. Reaction R02736 or R10907. No gene is listed for this step.
2. D-Glucono-1,5-lactone 6-phosphate => 6-Phospho-D-gluconate. Reaction R02035. No gene is listed for this step.
3. 6-Phospho-D-gluconate => D-Ribulose 5-phosphate. Reaction R01528 or R10221. No gene is listed for this step.
4. D-Ribulose 5-phosphate <=> D-Xylulose 5-phosphate (R01529, EC 5.1.3.1). Catalysed by ribulose-phosphate 3-epimerase: C4N20_12060.
5. From the product of step 3: D-Ribulose 5-phosphate <=> D-Ribose 5-phosphate. D-Ribose 5-phosphate <=> D-Ribulose 5-phosphate (R01056, EC 5.3.1.6). Catalysed by ribose 5-phosphate isomerase B: rpiB (C4N20_14870).
6. D-Ribose 5-phosphate + D-Xylulose 5-phosphate <=> Sedoheptulose 7-phosphate + D-Glyceraldehyde 3-phosphate. Sedoheptulose 7-phosphate + D-Glyceraldehyde 3-phosphate <=> D-Ribose 5-phosphate + D-Xylulose 5-phosphate (R01641, EC 2.2.1.1). Catalysed by transketolase: C4N20_05045, C4N20_05050.
7. Sedoheptulose 7-phosphate + D-Glyceraldehyde 3-phosphate <=> D-Erythrose 4-phosphate + D-Fructose 6-phosphate. Reaction R08575. No gene is listed for this step.
8. D-Erythrose 4-phosphate + D-Xylulose 5-phosphate <=> D-Fructose 6-phosphate + D-Glyceraldehyde 3-phosphate. D-Fructose 6-phosphate + D-Glyceraldehyde 3-phosphate <=> D-Erythrose 4-phosphate + D-Xylulose 5-phosphate (R01067, EC 2.2.1.1). Catalysed by transketolase: C4N20_05045, C4N20_05050.
9. D-Fructose 6-phosphate <=> alpha-D-Glucose 6-phosphate. alpha-D-Glucose 6-phosphate <=> D-Fructose 6-phosphate (R13199, EC 5.3.1.9). Catalysed by glucose-6-phosphate isomerase: C4N20_06375.
10. alpha-D-Glucose 6-phosphate <=> beta-D-Glucose 6-phosphate (R02739, EC 5.3.1.9). Catalysed by glucose-6-phosphate isomerase: C4N20_06375.

Formaldehyde assimilation, ribulose monophosphate pathway (module M00345, partly present):
1. D-Ribulose 5-phosphate + Formaldehyde <=> D-arabino-Hex-3-ulose 6-phosphate. Reaction R05338. No gene is listed for this step.
2. D-arabino-Hex-3-ulose 6-phosphate <=> D-Fructose 6-phosphate. Reaction R05339. No gene is listed for this step.
3. D-Fructose 6-phosphate => D-Fructose 1,6-bisphosphate. ATP + D-Fructose 6-phosphate <=> ADP + D-Fructose 1,6-bisphosphate (R00756, EC 2.7.1.11). Catalysed by 6-phosphofructokinase 1: pfkA (C4N20_02745).
4. D-Fructose 1,6-bisphosphate <=> D-Glyceraldehyde 3-phosphate. D-Fructose 1,6-bisphosphate <=> Glycerone phosphate + D-Glyceraldehyde 3-phosphate (R01068, EC 4.1.2.13). Catalysed by fructose-bisphosphate aldolase, class II: C4N20_04200, fba (C4N20_00020), C4N20_05145.

Further reactions:
  2-Dehydro-3-deoxy-6-phospho-D-gluconate <=> D-Glyceraldehyde 3-phosphate + Pyruvate (R05605, EC 4.1.2.14). Catalysed by 2-dehydro-3-deoxyphosphogluconate aldolase / (4S)-4-hydroxy-2-oxoglutarate aldolase: C4N20_11185, C4N20_08820; 2-dehydro-3-deoxy-phosphogluconate aldolase: C4N20_09235.
  D-Ribose 5-phosphate <=> 5-Phospho-alpha-D-ribose 1-diphosphate. ATP + D-Ribose 5-phosphate <=> AMP + 5-Phospho-alpha-D-ribose 1-diphosphate (R01049, EC 2.7.6.1). Catalysed by ribose-phosphate pyrophosphokinase: C4N20_09045.
  2-Dehydro-3-deoxy-D-gluconate => 2-Dehydro-3-deoxy-6-phospho-D-gluconate. ATP + 2-Dehydro-3-deoxy-D-gluconate <=> ADP + 2-Dehydro-3-deoxy-6-phospho-D-gluconate (R01541, EC 2.7.1.45). Catalysed by 2-dehydro-3-deoxygluconokinase: C4N20_11190.
  D-Fructose 1,6-bisphosphate => D-Fructose 6-phosphate. D-Fructose 1,6-bisphosphate + H2O <=> D-Fructose 6-phosphate + Orthophosphate (R00762, EC 3.1.3.11). Catalysed by fructose-1,6-bisphosphatase II: glpX (C4N20_11325); fructose-1,6-bisphosphatase III: C4N20_09870.
  alpha-D-Glucose 6-phosphate <=> beta-D-Fructose 6-phosphate (R02740, EC 5.3.1.9). Catalysed by glucose-6-phosphate isomerase: C4N20_06375.
  D-Ribose <=> D-Ribose 5-phosphate. ATP + D-Ribose <=> ADP + D-Ribose 5-phosphate (R01051, EC 2.7.1.15). Catalysed by ribokinase: rbsK (C4N20_12615).
  alpha-D-Ribose 1-phosphate <=> D-Ribose 5-phosphate (R01057, EC 5.4.2.2, 5.4.2.7). Catalysed by phosphoglucomutase: C4N20_10955, C4N20_11225, C4N20_00660; phosphopentomutase: C4N20_07560.
  2-Deoxy-D-ribose 1-phosphate <=> 2-Deoxy-D-ribose 5-phosphate (R02749, EC 5.4.2.7). Catalysed by phosphopentomutase: C4N20_07560.
  2-Deoxy-D-ribose 5-phosphate <=> D-Glyceraldehyde 3-phosphate. 2-Deoxy-D-ribose 5-phosphate <=> D-Glyceraldehyde 3-phosphate + Acetaldehyde (R01066, EC 4.1.2.4). Catalysed by deoxyribose-phosphate aldolase: deoC (C4N20_07565).
  Deoxyribose <=> 2-Deoxy-D-ribose 5-phosphate. 2-Deoxy-D-ribose 5-phosphate + ADP <=> Deoxyribose + ATP (R02750, EC 2.7.1.15). Catalysed by ribokinase: rbsK.
  D-Glucosaminate-6-phosphate => 2-Dehydro-3-deoxy-6-phospho-D-gluconate. D-Glucosaminate-6-phosphate <=> 2-Dehydro-3-deoxy-6-phospho-D-gluconate + Ammonia (R10408, EC 4.3.1.29). Catalysed by D-glucosaminate-6-phosphate ammonia-lyase: C4N20_09230.

Modules complete in this genome:
  PRPP biosynthesis, ribose-5P => PRPP (M00005)
